Organism: Aspergillus ruber CBS 135680. Proteins placed by automatic annotation (unreviewed entries).

Sub-pathway: UDP-alpha-D-glucuronate from UDP-alpha-D-glucose
Step 1 of 1: UDP-glucose 6-dehydrogenase (EC 1.1.1.22). Genes: EURHEDRAFT_381734 (A0A017S1C7), EURHEDRAFT_446365 (A0A017SP86)
  UDP-alpha-D-glucose + 2 NAD(+) + H2O = UDP-alpha-D-glucuronate + 2 NADH + 3 H(+) [RHEA:23596]

Not placed at a step:
Other members. Genes: EURHEDRAFT_225757 (A0A017S501)

Pathway: UDP-alpha-D-glucuronate biosynthesis (nucleotide-sugar biosynthesis) in Aspergillus ruber CBS 135680.
